PAFAH1B1: predicted functional interactions
Reactome functional interaction network. Organism: Homo sapiens.

PAFAH1B1 has a predicted functional interaction (classifier score) with ASNS (0.91), BICD2 (0.93), KATNB1 (0.93), KIF11 (0.89), MAPRE2 (0.92), PDIA4 (0.89).